Glycerophospholipid metabolism in Clostridium chromiireducens DSM 23318
Subsystem of EMBL GEMs Clostridium chromiireducens DSM 23318, a genome-scale metabolic model of Clostridium chromiireducens DSM 23318. It holds 89 reactions and 16 genes.
The model file names no subsystems; reactions are grouped by the subsystem or pathway that their identifiers have in BiGG, VMH, KEGG or MetaCyc, so a group may be only a fragment of its pathway.

1. Diacylglycerol kinase (n-C12:0)
   1,2-Diacyl-sn-glycerol (didodecanoyl, n-C12:0) + ATP → ADP + H+ + 1,2-didodecanoyl-sn-glycerol 3-phosphate  (cytosol)
   Genes: WP_079440803.1

2. CDP-diacylglycerol synthetase (n-C12:0), EC 2.7.7.41
   CTP + H+ + 1,2-didodecanoyl-sn-glycerol 3-phosphate → CDP-1,2-didodecanoylglycerol + Diphosphate  (cytosol)
   Genes: WP_079438268.1 or WP_079438278.1

3. Phosphatidylglycerol synthase (n-C12:0), EC 2.7.8.5
   CDP-1,2-didodecanoylglycerol + Glycerol 3-phosphate → CMP + H+ + Phosphatidylglycerophosphate (didodecanoyl, n-C12:0)  (cytosol)
   Genes: WP_079438258.1 or WP_079440530.1

4. Phosphatidylglycerol phosphate phosphatase (n-C14:0), EC 3.1.3.27
   H2O + Phosphatidylglycerophosphate (didodecanoyl, n-C12:0) → Phosphatidylglycerol (didodecanoyl, n-C12:0) + Phosphate  (cytosol)

5. Phosphatidylserine syntase (n-C12:0), EC 2.7.8.8
   CDP-1,2-didodecanoylglycerol + L-Serine → CMP + H+ + Phosphatidylserine (didodecanoyl, n-C12:0)  (cytosol)
   Genes: WP_079439981.1

6. Phosphatidylserine decarboxylase (n-C12:0), EC 4.1.1.65
   H+ + Phosphatidylserine (didodecanoyl, n-C12:0) → CO2 + Phosphatidylethanolamine (didodecanoyl, n-C12:0)  (cytosol)
   Genes: WP_079441908.1

7. Diacylglycerol kinase (n-C14:0)
   1,2-Diacyl-sn-glycerol (ditetradecanoyl, n-C14:0) + ATP → ADP + H+ + 1,2-ditetradecanoyl-sn-glycerol 3-phosphate  (cytosol)
   Genes: WP_079440803.1

8. CDP-diacylglycerol synthetase (n-C14:0), EC 2.7.7.41
   CTP + H+ + 1,2-ditetradecanoyl-sn-glycerol 3-phosphate → CDP-1,2-ditetradecanoylglycerol + Diphosphate  (cytosol)
   Genes: WP_079438268.1 or WP_079438278.1

9. Phosphatidylglycerol synthase (n-C14:0)
   CDP-1,2-ditetradecanoylglycerol + Glycerol 3-phosphate → CMP + H+ + Phosphatidylglycerophosphate (ditetradecanoyl, n-C14:0)  (cytosol)
   Genes: WP_079438258.1 or WP_079440530.1

10. Phosphatidylglycerol phosphate phosphatase (n-C14:0)
   H2O + Phosphatidylglycerophosphate (ditetradecanoyl, n-C14:0) → Phosphatidylglycerol (ditetradecanoyl, n-C14:0) + Phosphate  (cytosol)

11. Phosphatidylserine syntase (n-C14:0)
   CDP-1,2-ditetradecanoylglycerol + L-Serine → CMP + H+ + Phosphatidylserine (ditetradecanoyl, n-C14:0)  (cytosol)
   Genes: WP_079439981.1

12. Phosphatidylserine decarboxylase (n-C14:0)
   H+ + Phosphatidylserine (ditetradecanoyl, n-C14:0) → CO2 + Phosphatidylethanolamine (ditetradecanoyl, n-C14:0)  (cytosol)
   Genes: WP_079441908.1

13. Diacylglycerol kinase (n-C16:0), EC 2.7.1.107
   1,2-Diacyl-sn-glycerol (dihexadecanoyl, n-C16:0) + ATP → ADP + H+ + 1,2-dihexadecanoyl-sn-glycerol 3-phosphate  (cytosol)
   Genes: WP_079440803.1

14. CDP-diacylglycerol synthetase (n-C16:0), EC 2.7.7.41
   CTP + H+ + 1,2-dihexadecanoyl-sn-glycerol 3-phosphate → CDP-1,2-dihexadecanoylglycerol + Diphosphate  (cytosol)
   Genes: WP_079438268.1 or WP_079438278.1

15. Phosphatidylglycerol synthase (n-C16:0), EC 2.7.8.5
   CDP-1,2-dihexadecanoylglycerol + Glycerol 3-phosphate → CMP + H+ + Phosphatidylglycerophosphate (dihexadecanoyl, n-C16:0)  (cytosol)
   Genes: WP_079438258.1 or WP_079440530.1

16. Phosphatidylglycerol phosphate phosphatase (n-C16:0), EC 3.1.3.27
   H2O + Phosphatidylglycerophosphate (dihexadecanoyl, n-C16:0) → Phosphatidylglycerol (dihexadecanoyl, n-C16:0) + Phosphate  (cytosol)

17. Phosphatidylserine syntase (n-C16:0), EC 2.7.8.8
   CDP-1,2-dihexadecanoylglycerol + L-Serine → CMP + H+ + Phosphatidylserine (dihexadecanoyl, n-C16:0)  (cytosol)
   Genes: WP_079439981.1

18. Phosphatidylserine decarboxylase (n-C16:0), EC 4.1.1.65
   H+ + Phosphatidylserine (dihexadecanoyl, n-C16:0) → CO2 + Phosphatidylethanolamine (dihexadecanoyl, n-C16:0)  (cytosol)
   Genes: WP_079441908.1

19. Diacylglycerol kinase (n-C16:1)
   1,2-Diacyl-sn-glycerol (dihexadec-9-enoyl, n-C16:1) + ATP → ADP + H+ + 1,2-dihexadec-9-enoyl-sn-glycerol 3-phosphate  (cytosol)
   Genes: WP_079440803.1

20. CDP-diacylglycerol synthetase (n-C16:1), EC 2.7.7.41
   CTP + H+ + 1,2-dihexadec-9-enoyl-sn-glycerol 3-phosphate → CDP-1,2-dihexadec-9-enoylglycerol + Diphosphate  (cytosol)
   Genes: WP_079438268.1 or WP_079438278.1

21. Phosphatidylglycerol synthase (n-C16:1), EC 2.7.8.5
   CDP-1,2-dihexadec-9-enoylglycerol + Glycerol 3-phosphate → CMP + H+ + Phosphatidylglycerophosphate (dihexadec-9-enoyl, n-C16:1)  (cytosol)
   Genes: WP_079438258.1 or WP_079440530.1

22. Phosphatidylglycerol phosphate phosphatase (n-C16:1), EC 3.1.3.27
   H2O + Phosphatidylglycerophosphate (dihexadec-9-enoyl, n-C16:1) → Phosphatidylglycerol (dihexadec-9-enoyl, n-C16:1) + Phosphate  (cytosol)

23. Phosphatidylserine syntase (n-C16:1), EC 2.7.8.8
   CDP-1,2-dihexadec-9-enoylglycerol + L-Serine → CMP + H+ + Phosphatidylserine (dihexadec-9-enoyl, n-C16:1)  (cytosol)
   Genes: WP_079439981.1

24. Phosphatidylserine decarboxylase (n-C16:1), EC 4.1.1.65
   H+ + Phosphatidylserine (dihexadec-9-enoyl, n-C16:1) → CO2 + Phosphatidylethanolamine (dihexadec-9enoyl, n-C16:1)  (cytosol)
   Genes: WP_079441908.1

25. Diacylglycerol kinase (n-C18:0)
   1,2-Diacyl-sn-glycerol (dioctadecanoyl, n-C18:0) + ATP → ADP + H+ + 1,2-dioctadecanoyl-sn-glycerol 3-phosphate  (cytosol)
   Genes: WP_079440803.1

26. CDP-diacylglycerol synthetase (n-C18:0), EC 2.7.7.41
   CTP + H+ + 1,2-dioctadecanoyl-sn-glycerol 3-phosphate → CDP-1,2-dioctadecanoylglycerol + Diphosphate  (cytosol)
   Genes: WP_079438268.1 or WP_079438278.1

27. Phosphatidylglycerol synthase (n-C18:0), EC 2.7.8.5
   CDP-1,2-dioctadecanoylglycerol + Glycerol 3-phosphate → CMP + H+ + Phosphatidylglycerophosphate (dioctadecanoyl, n-C18:0)  (cytosol)
   Genes: WP_079438258.1 or WP_079440530.1

28. Phosphatidylglycerol phosphate phosphatase (n-C18:0), EC 3.1.3.27
   H2O + Phosphatidylglycerophosphate (dioctadecanoyl, n-C18:0) → Phosphatidylglycerol (dioctadecanoyl, n-C18:0) + Phosphate  (cytosol)

29. Phosphatidylserine syntase (n-C18:0), EC 2.7.8.8
   CDP-1,2-dioctadecanoylglycerol + L-Serine → CMP + H+ + Phosphatidylserine (dioctadecanoyl, n-C18:0)  (cytosol)
   Genes: WP_079439981.1

30. Phosphatidylserine decarboxylase (n-C18:0), EC 4.1.1.65
   H+ + Phosphatidylserine (dioctadecanoyl, n-C18:0) → CO2 + Phosphatidylethanolamine (dioctadecanoyl, n-C18:0)  (cytosol)
   Genes: WP_079441908.1

31. Diacylglycerol kinase (n-C18:1)
   1,2-Diacyl-sn-glycerol (dioctadec-11-enoyl, n-C18:1) + ATP → ADP + H+ + 1,2-dioctadec-11-enoyl-sn-glycerol 3-phosphate  (cytosol)
   Genes: WP_079440803.1

32. CDP-diacylglycerol synthetase (n-C18:1), EC 2.7.7.41
   CTP + H+ + 1,2-dioctadec-11-enoyl-sn-glycerol 3-phosphate → CDP-1,2-dioctadec-11-enoylglycerol + Diphosphate  (cytosol)
   Genes: WP_079438268.1 or WP_079438278.1

33. Phosphatidylglycerol synthase (n-C18:1), EC 2.7.8.5
   CDP-1,2-dioctadec-11-enoylglycerol + Glycerol 3-phosphate → CMP + H+ + Phosphatidylglycerophosphate (dioctadec-11-enoyl, n-C18:1)  (cytosol)
   Genes: WP_079438258.1 or WP_079440530.1

34. Phosphatidylglycerol phosphate phosphatase (n-C18:1), EC 3.1.3.27
   H2O + Phosphatidylglycerophosphate (dioctadec-11-enoyl, n-C18:1) → Phosphatidylglycerol (dioctadec-11-enoyl, n-C18:1) + Phosphate  (cytosol)

35. Phosphatidylserine syntase (n-C18:1), EC 2.7.8.8
   CDP-1,2-dioctadec-11-enoylglycerol + L-Serine → CMP + H+ + Phosphatidylserine (dioctadec-11-enoyl, n-C18:1)  (cytosol)
   Genes: WP_079439981.1

36. Phosphatidylserine decarboxylase (n-C18:1), EC 4.1.1.65
   H+ + Phosphatidylserine (dioctadec-11-enoyl, n-C18:1) → CO2 + Phosphatidylethanolamine (dioctadec-11-enoyl, n-C18:1)  (cytosol)
   Genes: WP_079441908.1

37. Lysophospholipase L2 (2-acylglycerophosphoethanolamine, n-C12:0)
   2-Acyl-sn-glycero-3-phosphoethanolamine (n-C12:0) + H2O → Dodecanoate (n-C12:0) + Sn-Glycero-3-phosphoethanolamine + H+  (cytosol)
   Genes: WP_079441971.1

38. Glycerophosphodiester phosphodiesterase (Glycerophosphoethanolamine), EC 3.1.4.46
   Sn-Glycero-3-phosphoethanolamine + H2O → Ethanolamine + Glycerol 3-phosphate + H+  (cytosol)
   Genes: WP_079441096.1 or WP_079441444.1

39. Glycerol-3-phosphate acyltransferase (C12:0), EC 2.3.1.15
   Dodecanoyl-ACP (n-C12:0ACP) + Glycerol 3-phosphate → 1-dodecanoyl-sn-glycerol 3-phosphate + Acyl carrier protein  (cytosol)
   Genes: WP_079438316.1

40. 1-tetradecanoyl-sn-glycerol 3-phosphate O-acyltransferase (n-C12:0), EC 2.3.1.51
   1-dodecanoyl-sn-glycerol 3-phosphate + Dodecanoyl-ACP (n-C12:0ACP) → Acyl carrier protein + 1,2-didodecanoyl-sn-glycerol 3-phosphate  (cytosol)
   Genes: WP_079438135.1 or WP_079439975.1

41. Glycerol-3-phosphate acyltransferase (C14:0), EC 2.3.1.15
   Glycerol 3-phosphate + Myristoyl-ACP (n-C14:0ACP) → 1-tetradecanoyl-sn-glycerol 3-phosphate + Acyl carrier protein  (cytosol)
   Genes: WP_079438316.1

42. 1-tetradecanoyl-sn-glycerol 3-phosphate O-acyltransferase (n-C14:0), EC 2.3.1.51
   1-tetradecanoyl-sn-glycerol 3-phosphate + Myristoyl-ACP (n-C14:0ACP) → Acyl carrier protein + 1,2-ditetradecanoyl-sn-glycerol 3-phosphate  (cytosol)
   Genes: WP_079438135.1 or WP_079439975.1

43. Glycerol-3-phosphate acyltransferase (C16:0), EC 2.3.1.15
   Glycerol 3-phosphate + Palmitoyl-ACP (n-C16:0ACP) → 1-hexadecanoyl-sn-glycerol 3-phosphate + Acyl carrier protein  (cytosol)
   Genes: WP_079438316.1 or WP_079441664.1

44. 1-hexadecanoyl-sn-glycerol 3-phosphate O-acyltransferase (n-C16:0), EC 2.3.1.51
   1-hexadecanoyl-sn-glycerol 3-phosphate + Palmitoyl-ACP (n-C16:0ACP) → Acyl carrier protein + 1,2-dihexadecanoyl-sn-glycerol 3-phosphate  (cytosol)
   Genes: WP_079438135.1 or WP_079439975.1

45. Glycerol-3-phosphate acyltransferase (C16:1), EC 2.3.1.15
   Glycerol 3-phosphate + Cis-hexadec-9-enoyl-[acyl-carrier protein] (n-C16:1) → 1-hexadec-9-enoyl-sn-glycerol 3-phosphate + Acyl carrier protein  (cytosol)
   Genes: WP_079438316.1 or WP_079441664.1

46. 1-hexadec-7-enoyl-sn-glycerol 3-phosphate O-acyltransferase (n-C16:1), EC 2.3.1.51
   1-hexadec-9-enoyl-sn-glycerol 3-phosphate + Cis-hexadec-9-enoyl-[acyl-carrier protein] (n-C16:1) → Acyl carrier protein + 1,2-dihexadec-9-enoyl-sn-glycerol 3-phosphate  (cytosol)
   Genes: WP_079438135.1 or WP_079439975.1

47. Glycerol-3-phosphate acyltransferase (C18:0), EC 2.3.1.15
   Glycerol 3-phosphate + Octadecanoyl-ACP (n-C18:0ACP) → 1-octadecanoyl-sn-glycerol 3-phosphate + Acyl carrier protein  (cytosol)
   Genes: WP_079438316.1 or WP_079441664.1

48. 1-octadecanoyl-sn-glycerol 3-phosphate O-acyltransferase (n-C18:0), EC 2.3.1.51
   1-octadecanoyl-sn-glycerol 3-phosphate + Octadecanoyl-ACP (n-C18:0ACP) → Acyl carrier protein + 1,2-dioctadecanoyl-sn-glycerol 3-phosphate  (cytosol)
   Genes: WP_079438135.1 or WP_079439975.1

49. Glycerol-3-phosphate acyltransferase (C18:1), EC 2.3.1.15
   Glycerol 3-phosphate + Cis-octadec-11-enoyl-[acyl-carrier protein] (n-C18:1) → 1-octadec-11-enoyl-sn-glycerol 3-phosphate + Acyl carrier protein  (cytosol)
   Genes: WP_079438316.1 or WP_079441664.1

50. 1-octadec-7-enoyl-sn-glycerol 3-phosphate O-acyltransferase (n-C18:1), EC 2.3.1.51
   1-octadec-11-enoyl-sn-glycerol 3-phosphate + Cis-octadec-11-enoyl-[acyl-carrier protein] (n-C18:1) → Acyl carrier protein + 1,2-dioctadec-11-enoyl-sn-glycerol 3-phosphate  (cytosol)
   Genes: WP_079438135.1 or WP_079439975.1

51. Glycerol-3-phosphate dehydrogenase (NAD), EC 1.1.1.94
   Glycerol 3-phosphate + NAD+ ⇌ Dihydroxyacetone phosphate + H+ + NADH  (cytosol)
   Genes: WP_079440102.1 or WP_079441767.1

52. Lysophospholipase L2 (2-acylglycerophosphoethanolamine, n-C14:0)
   2-Acyl-sn-glycero-3-phosphoethanolamine (n-C14:0) + H2O → Sn-Glycero-3-phosphoethanolamine + H+ + Tetradecanoate (n-C14:0)  (cytosol)
   Genes: WP_079441971.1

53. Lysophospholipase L2 (2-acylglycerophosphoethanolamine, n-C16:0), EC 3.1.1.5
   2-Acyl-sn-glycero-3-phosphoethanolamine (n-C16:0) + H2O → Sn-Glycero-3-phosphoethanolamine + H+ + Hexadecanoate (n-C16:0)  (cytosol)
   Genes: WP_079441971.1

54. Lysophospholipase L2 (2-acylglycerophosphoethanolamine, n-C16:1)
   2-Acyl-sn-glycero-3-phosphoethanolamine (n-C16:1) + H2O → Sn-Glycero-3-phosphoethanolamine + H+ + Hexadecenoate (n-C16:1)  (cytosol)
   Genes: WP_079441971.1

55. Lysophospholipase L2 (2-acylglycerophosphoethanolamine, n-C18:0), EC 3.1.1.5
   2-Acyl-sn-glycero-3-phosphoethanolamine (n-C18:0) + H2O → Sn-Glycero-3-phosphoethanolamine + H+ + Octadecanoate (n-C18:0)  (cytosol)
   Genes: WP_079441971.1

56. Lysophospholipase L2 (2-acylglycerophosphoethanolamine, n-C18:1)
   2-Acyl-sn-glycero-3-phosphoethanolamine (n-C18:1) + H2O → Sn-Glycero-3-phosphoethanolamine + H+ + Octadecenoate (n-C18:1)  (cytosol)
   Genes: WP_079441971.1

57. Lysophospholipase L2 (2-acylglycerophosphoglycerol, n-C12:0)
   2-Acyl-sn-glycero-3-phosphoglycerol (n-C12:0) + H2O → Dodecanoate (n-C12:0) + Glycerophosphoglycerol + H+  (cytosol)
   Genes: WP_079441971.1

58. Glycerophosphodiester phosphodiesterase (Glycerophosphoglycerol), EC 3.1.4.46
   Glycerophosphoglycerol + H2O → Glycerol + Glycerol 3-phosphate + H+  (cytosol)
   Genes: WP_079441096.1 or WP_079441444.1

59. Phosphatidylglycerol phosphate phosphatase (periplasm, n-C14:0), EC 3.1.3.27
   H2O + Phosphatidylglycerophosphate (didodecanoyl, n-C12:0) → Phosphatidylglycerol (didodecanoyl, n-C12:0) + Phosphate  (periplasm)

60. Cardiolipin synthase (periplasmic, n-C12:0)
   2 Phosphatidylglycerol (didodecanoyl, n-C12:0) ⇌ Cardiolipin (tetradodecanoyl, n-C12:0) + Glycerol  (periplasm)

61. Cardiolipin hydrolase (periplasm, n-C12:0)
   Cardiolipin (tetradodecanoyl, n-C12:0) + H2O → H+ + 1,2-didodecanoyl-sn-glycerol 3-phosphate + Phosphatidylglycerol (didodecanoyl, n-C12:0)  (periplasm)

62. Phosphatidate phosphatase (periplasmic, n-C12:0)
   H2O + 1,2-didodecanoyl-sn-glycerol 3-phosphate → 1,2-Diacyl-sn-glycerol (didodecanoyl, n-C12:0) + Phosphate  (periplasm)

63. Phospholipase A1 (phosphatidylglycerol, n-C12:0) (periplasm)
   H2O + Phosphatidylglycerol (didodecanoyl, n-C12:0) → 2-Acyl-sn-glycero-3-phosphoglycerol (n-C12:0) + Dodecanoate (n-C12:0) + H+  (periplasm)

64. Cardiolipin synthase (periplasmic, n-C14:0)
   2 Phosphatidylglycerol (ditetradecanoyl, n-C14:0) ⇌ Cardiolipin (tetratetradecanoyl, n-C14:0) + Glycerol  (periplasm)

65. Cardiolipin hydrolase (periplasm, n-C14:0)
   Cardiolipin (tetratetradecanoyl, n-C14:0) + H2O → H+ + 1,2-ditetradecanoyl-sn-glycerol 3-phosphate + Phosphatidylglycerol (ditetradecanoyl, n-C14:0)  (periplasm)

66. Phosphatidate phosphatase (periplasmic, n-C14:0)
   H2O + 1,2-ditetradecanoyl-sn-glycerol 3-phosphate → 1,2-Diacyl-sn-glycerol (ditetradecanoyl, n-C14:0) + Phosphate  (periplasm)

67. Cardiolipin synthase (periplasmic, n-C16:0)
   2 Phosphatidylglycerol (dihexadecanoyl, n-C16:0) ⇌ Cardiolipin (tetrahexadecanoyl, n-C16:0) + Glycerol  (periplasm)

68. Cardiolipin hydrolase (periplasm, n-C16:0)
   Cardiolipin (tetrahexadecanoyl, n-C16:0) + H2O → H+ + 1,2-dihexadecanoyl-sn-glycerol 3-phosphate + Phosphatidylglycerol (dihexadecanoyl, n-C16:0)  (periplasm)

69. Phosphatidate phosphatase (periplasmic, n-C16:0), EC 3.1.3.4
   H2O + 1,2-dihexadecanoyl-sn-glycerol 3-phosphate → 1,2-Diacyl-sn-glycerol (dihexadecanoyl, n-C16:0) + Phosphate  (periplasm)

70. Cardiolipin synthase (periplasmic, n-C16:1)
   2 Phosphatidylglycerol (dihexadec-9-enoyl, n-C16:1) ⇌ Cardiolipin (tetrahexadec-9-enoyl, n-C16:1) + Glycerol  (periplasm)

71. Cardiolipin hydrolase (periplasm, n-C16:1)
   Cardiolipin (tetrahexadec-9-enoyl, n-C16:1) + H2O → H+ + 1,2-dihexadec-9-enoyl-sn-glycerol 3-phosphate + Phosphatidylglycerol (dihexadec-9-enoyl, n-C16:1)  (periplasm)

72. Phosphatidate phosphatase (periplasmic, n-C16:1)
   H2O + 1,2-dihexadec-9-enoyl-sn-glycerol 3-phosphate → 1,2-Diacyl-sn-glycerol (dihexadec-9-enoyl, n-C16:1) + Phosphate  (periplasm)

73. Cardiolipin synthase (periplasmic, n-C18:0)
   2 Phosphatidylglycerol (dioctadecanoyl, n-C18:0) ⇌ Cardiolipin (tetraoctadecanoyl, n-C18:0) + Glycerol  (periplasm)

74. Cardiolipin hydrolase (periplasm, n-C18:0)
   Cardiolipin (tetraoctadecanoyl, n-C18:0) + H2O → H+ + 1,2-dioctadecanoyl-sn-glycerol 3-phosphate + Phosphatidylglycerol (dioctadecanoyl, n-C18:0)  (periplasm)

75. Phosphatidate phosphatase (periplasmic, n-C18:0)
   H2O + 1,2-dioctadecanoyl-sn-glycerol 3-phosphate → 1,2-Diacyl-sn-glycerol (dioctadecanoyl, n-C18:0) + Phosphate  (periplasm)

76. Cardiolipin synthase (periplasmic, n-C18:1)
   2 Phosphatidylglycerol (dioctadec-11-enoyl, n-C18:1) ⇌ Cardiolipin (tetraoctadec-11-enoyl, n-C18:1) + Glycerol  (periplasm)

77. Cardiolipin hydrolase (periplasm, n-C18:1)
   Cardiolipin (tetraoctadec-11-enoyl, n-C18:1) + H2O → H+ + 1,2-dioctadec-11-enoyl-sn-glycerol 3-phosphate + Phosphatidylglycerol (dioctadec-11-enoyl, n-C18:1)  (periplasm)

78. Phosphatidate phosphatase (periplasmic, n-C18:1)
   H2O + 1,2-dioctadec-11-enoyl-sn-glycerol 3-phosphate → 1,2-Diacyl-sn-glycerol (dioctadec-11-enoyl, n-C18:1) + Phosphate  (periplasm)

79. Phosphatidylglycerol phosphate phosphatase (periplasm, n-C14:0)
   H2O + Phosphatidylglycerophosphate (ditetradecanoyl, n-C14:0) → Phosphatidylglycerol (ditetradecanoyl, n-C14:0) + Phosphate  (periplasm)

80. Phosphatidylglycerol phosphate phosphatase (periplasm, n-C16:0), EC 3.1.3.27
   H2O + Phosphatidylglycerophosphate (dihexadecanoyl, n-C16:0) → Phosphatidylglycerol (dihexadecanoyl, n-C16:0) + Phosphate  (periplasm)

81. Phosphatidylglycerol phosphate phosphatase (periplasm, n-C16:1), EC 3.1.3.27
   H2O + Phosphatidylglycerophosphate (dihexadec-9-enoyl, n-C16:1) → Phosphatidylglycerol (dihexadec-9-enoyl, n-C16:1) + Phosphate  (periplasm)

82. Phosphatidylglycerol phosphate phosphatase (periplasm, n-C18:0), EC 3.1.3.27
   H2O + Phosphatidylglycerophosphate (dioctadecanoyl, n-C18:0) → Phosphatidylglycerol (dioctadecanoyl, n-C18:0) + Phosphate  (periplasm)

83. Phosphatidylglycerol phosphate phosphatase (periplasm, n-C18:1), EC 3.1.3.27
   H2O + Phosphatidylglycerophosphate (dioctadec-11-enoyl, n-C18:1) → Phosphatidylglycerol (dioctadec-11-enoyl, n-C18:1) + Phosphate  (periplasm)

84. Phospholipase A1 (phosphatidylethanolamine, n-C12:0) (periplasm)
   H2O + Phosphatidylethanolamine (didodecanoyl, n-C12:0) → 2-Acyl-sn-glycero-3-phosphoethanolamine (n-C12:0) + Dodecanoate (n-C12:0) + H+  (periplasm)

85. Phospholipase A1 (phosphatidylethanolamine, n-C14:0) (periplasm)
   H2O + Phosphatidylethanolamine (ditetradecanoyl, n-C14:0) → 2-Acyl-sn-glycero-3-phosphoethanolamine (n-C14:0) + H+ + Tetradecanoate (n-C14:0)  (periplasm)

86. Phospholipase A1 (phosphatidylethanolamine, n-C16:0) (periplasm), EC 3.1.1.32
   H2O + Phosphatidylethanolamine (dihexadecanoyl, n-C16:0) → 2-Acyl-sn-glycero-3-phosphoethanolamine (n-C16:0) + H+ + Hexadecanoate (n-C16:0)  (periplasm)

87. Phospholipase A1 (phosphatidylethanolamine, n-C16:1) (periplasm)
   H2O + Phosphatidylethanolamine (dihexadec-9enoyl, n-C16:1) → 2-Acyl-sn-glycero-3-phosphoethanolamine (n-C16:1) + H+ + Hexadecenoate (n-C16:1)  (periplasm)

88. Phospholipase A1 (phosphatidylethanolamine, n-C18:0) (periplasm), EC 3.1.1.32
   H2O + Phosphatidylethanolamine (dioctadecanoyl, n-C18:0) → 2-Acyl-sn-glycero-3-phosphoethanolamine (n-C18:0) + H+ + Octadecanoate (n-C18:0)  (periplasm)

89. Phospholipase A1 (phosphatidylethanolamine, n-C18:1) (periplasm)
   H2O + Phosphatidylethanolamine (dioctadec-11-enoyl, n-C18:1) → 2-Acyl-sn-glycero-3-phosphoethanolamine (n-C18:1) + H+ + Octadecenoate (n-C18:1)  (periplasm)